Sulfur metabolism in Betta splendens

Class: Energy metabolism. Proteins placed by automatic annotation (unreviewed entries).

Member: sulfite oxidase (EC 1.8.3.1). Genes: suox (A0A6P7MP58)
  sulfite + O2 + H2O = sulfate + H2O2 [RHEA:24600]
